# Lipoic acid metabolism - Serpula lacrymans
KEGG pathway sla00785
Organism: Serpula lacrymans (Eukaryotes > Fungi > Basidiomycetes > Agaricomycetes)
Genes are placed on KEGG's reference pathway by orthology. The organism may not use every step.
Only part of this genome's gene assignments is listed here.
Class: Metabolism > Metabolism of cofactors and vitamins

Pyruvate oxidation, pyruvate => acetyl-CoA (module M00307, complete in this genome):
Step 1: Pyruvate + Thiamin diphosphate => 2-(alpha-Hydroxyethyl)thiamine diphosphate. Pyruvate + Thiamin diphosphate <=> 2-(alpha-Hydroxyethyl)thiamine diphosphate + CO2 (R00014, EC 1.2.4.1). Catalysed by pyruvate dehydrogenase E1 component subunit alpha: SERLADRAFT_399193; pyruvate dehydrogenase E1 component subunit beta: SERLADRAFT_346808.
Step 2: 2-(alpha-Hydroxyethyl)thiamine diphosphate + Enzyme N6-(lipoyl)lysine <=> [Dihydrolipoyllysine-residue acetyltransferase] S-acetyldihydrolipoyllysine + Thiamin diphosphate (R03270, EC 1.2.4.1). Catalysed by pyruvate dehydrogenase E1 component subunit alpha: SERLADRAFT_399193; pyruvate dehydrogenase E1 component subunit beta: SERLADRAFT_346808.
Step 3: [Dihydrolipoyllysine-residue acetyltransferase] S-acetyldihydrolipoyllysine => Acetyl-CoA + Enzyme N6-(dihydrolipoyl)lysine. Acetyl-CoA + Enzyme N6-(dihydrolipoyl)lysine <=> CoA + [Dihydrolipoyllysine-residue acetyltransferase] S-acetyldihydrolipoyllysine (R02569, EC 2.3.1.12). Catalysed by pyruvate dehydrogenase E2 component (dihydrolipoyllysine-residue acetyltransferase): SERLADRAFT_458765.
* Alternative to steps 1-3: Pyruvate => Acetyl-CoA. Pyruvate + CoA + NAD+ <=> Acetyl-CoA + CO2 + NADH + H+ (R00209, EC 1.2.1.104). Catalysed by pyruvate dehydrogenase E1 component subunit alpha: SERLADRAFT_399193; pyruvate dehydrogenase E1 component subunit beta: SERLADRAFT_346808; dihydrolipoyl dehydrogenase: SERLADRAFT_478491; pyruvate dehydrogenase E2 component (dihydrolipoyllysine-residue acetyltransferase): SERLADRAFT_458765.
Step 4: Enzyme N6-(dihydrolipoyl)lysine <=> Enzyme N6-(lipoyl)lysine. Enzyme N6-(dihydrolipoyl)lysine + NAD+ <=> Enzyme N6-(lipoyl)lysine + NADH + H+ (R07618, EC 1.8.1.4). Catalysed by dihydrolipoyl dehydrogenase: SERLADRAFT_478491.

Glycine cleavage system (module M00621, complete in this genome):
Step 1: Glycine + Lipoylprotein <=> [Protein]-S8-aminomethyldihydrolipoyllysine + CO2 (R03425, EC 1.4.4.2). Catalysed by glycine cleavage system P protein (glycine dehydrogenase): SERLADRAFT_444616.
Step 2: [Protein]-S8-aminomethyldihydrolipoyllysine + Tetrahydrofolate <=> Dihydrolipoylprotein + 5,10-Methylenetetrahydrofolate + Ammonia (R04125, EC 2.1.2.10). Catalysed by glycine cleavage system T protein (aminomethyltransferase): SERLADRAFT_473565.
Step 3: Dihydrolipoylprotein <=> Lipoylprotein. Dihydrolipoylprotein + NAD+ <=> Lipoylprotein + NADH + H+ (R03815, EC 1.8.1.4). Catalysed by dihydrolipoyl dehydrogenase: SERLADRAFT_478491.
Step 4: From the substrate of step 2: Glycine + Tetrahydrofolate => Ammonia + 5,10-Methylenetetrahydrofolate. Glycine + Tetrahydrofolate + NAD+ <=> 5,10-Methylenetetrahydrofolate + Ammonia + CO2 + NADH + H+ (R01221, EC 1.4.1.27). Catalysed by glycine cleavage system P protein (glycine dehydrogenase): SERLADRAFT_444616; dihydrolipoyl dehydrogenase: SERLADRAFT_478491; glycine cleavage system T protein (aminomethyltransferase): SERLADRAFT_473565; glycine cleavage system H protein: SERLADRAFT_457336.

Lipoic acid biosynthesis, eukaryotes, octanoyl-ACP => dihydrolipoyl-H (module M00882, complete in this genome):
Step 1: Octanoyl-[acp] => [Glycine cleavage system H]-N6-octanoyl-L-lysine. Octanoyl-[acp] + Glycine cleavage system H <=> [Glycine cleavage system H]-N6-octanoyl-L-lysine + Acyl-carrier protein (R12428, EC 2.3.1.181). Catalysed by lipoyl(octanoyl) transferase 2: SERLADRAFT_413374.
Step 2: [Glycine cleavage system H]-N6-octanoyl-L-lysine => Dihydrolipoylprotein. [Glycine cleavage system H]-N6-octanoyl-L-lysine + [Fe-S] cluster scaffold protein carrying a [4Fe-4S]2+ cluster + 2 S-Adenosyl-L-methionine + 2 Reduced [2Fe-2S] ferredoxin + 8 H+ <=> Dihydrolipoylprotein + [Fe-S] cluster scaffold protein + 2 Hydrogen sulfide + 4 Fe2+ + 2 L-Methionine + 2 5'-Deoxyadenosine + 2 Oxidized [2Fe-2S] ferredoxin (R12424, EC 2.8.1.8). Catalysed by lipoyl synthase: SERLADRAFT_479714.

Further reactions:
* [Lipoyl-carrier protein E2]-N6-octanoyl-L-lysine => Enzyme N6-(dihydrolipoyl)lysine. [Lipoyl-carrier protein E2]-N6-octanoyl-L-lysine + [Fe-S] cluster scaffold protein carrying a [4Fe-4S]2+ cluster + 2 S-Adenosyl-L-methionine + 2 Reduced [2Fe-2S] ferredoxin + 8 H+ <=> Enzyme N6-(dihydrolipoyl)lysine + [Fe-S] cluster scaffold protein + 2 Hydrogen sulfide + 4 Fe2+ + 2 L-Methionine + 2 5'-Deoxyadenosine + 2 Oxidized [2Fe-2S] ferredoxin (R12423, EC 2.8.1.8). Catalysed by lipoyl synthase: SERLADRAFT_479714.
* Links Enzyme N6-(dihydrolipoyl)lysine + 2-Methylpropanoyl-CoA and [Dihydrolipoyllysine-residue (2-methylpropanoyl)transferase] S-(2-methylpropanoyl)dihydrolipoyllysine. 2-Methylpropanoyl-CoA + Enzyme N6-(dihydrolipoyl)lysine <=> CoA + [Dihydrolipoyllysine-residue (2-methylpropanoyl)transferase] S-(2-methylpropanoyl)dihydrolipoyllysine (R02662, EC 2.3.1.168). Catalysed by 2-oxoisovalerate dehydrogenase E2 component (dihydrolipoyl transacylase): SERLADRAFT_453609.
* Links Enzyme N6-(dihydrolipoyl)lysine + (S)-2-Methylbutanoyl-CoA and [Dihydrolipoyllysine-residue (2-methylpropanoyl)transferase] S-(2-methylbutanoyl)dihydrolipoyllysine. (S)-2-Methylbutanoyl-CoA + Enzyme N6-(dihydrolipoyl)lysine <=> CoA + [Dihydrolipoyllysine-residue (2-methylpropanoyl)transferase] S-(2-methylbutanoyl)dihydrolipoyllysine (R03174, EC 2.3.1.168). Catalysed by 2-oxoisovalerate dehydrogenase E2 component (dihydrolipoyl transacylase): SERLADRAFT_453609.
* Links Enzyme N6-(dihydrolipoyl)lysine + 3-Methylbutanoyl-CoA and [Dihydrolipoyllysine-residue (2-methylpropanoyl)transferase] S-(3-methylbutanoyl)dihydrolipoyllysine. 3-Methylbutanoyl-CoA + Enzyme N6-(dihydrolipoyl)lysine <=> CoA + [Dihydrolipoyllysine-residue (2-methylpropanoyl)transferase] S-(3-methylbutanoyl)dihydrolipoyllysine (R04097, EC 2.3.1.168). Catalysed by 2-oxoisovalerate dehydrogenase E2 component (dihydrolipoyl transacylase): SERLADRAFT_453609.
* 2-Oxoglutarate + Thiamin diphosphate => 3-Carboxy-1-hydroxypropyl-ThPP. 2-Oxoglutarate + Thiamin diphosphate <=> 3-Carboxy-1-hydroxypropyl-ThPP + CO2 (R00621, EC 1.2.4.2). Catalysed by 2-oxoglutarate dehydrogenase E1 component: SERLADRAFT_408978.
* 3-Carboxy-1-hydroxypropyl-ThPP + Enzyme N6-(lipoyl)lysine <=> [Dihydrolipoyllysine-residue succinyltransferase] S-succinyldihydrolipoyllysine + Thiamin diphosphate (R03316, EC 1.2.4.2). Catalysed by 2-oxoglutarate dehydrogenase E1 component: SERLADRAFT_408978.
* Links Thiamin diphosphate + 3-Methyl-2-oxobutanoic acid and 2-Methyl-1-hydroxypropyl-ThPP. 3-Methyl-2-oxobutanoic acid + Thiamin diphosphate <=> 2-Methyl-1-hydroxypropyl-ThPP + CO2 (R07599, EC 1.2.4.4). Catalysed by 2-oxoisovalerate dehydrogenase E1 component subunit alpha: SERLADRAFT_470621; 2-oxoisovalerate dehydrogenase E1 component subunit beta: SERLADRAFT_398466.
* Links 2-Methyl-1-hydroxypropyl-ThPP + Enzyme N6-(lipoyl)lysine and Thiamin diphosphate + [Dihydrolipoyllysine-residue (2-methylpropanoyl)transferase] S-(2-methylpropanoyl)dihydrolipoyllysine. 2-Methyl-1-hydroxypropyl-ThPP + Enzyme N6-(lipoyl)lysine <=> [Dihydrolipoyllysine-residue (2-methylpropanoyl)transferase] S-(2-methylpropanoyl)dihydrolipoyllysine + Thiamin diphosphate (R07600, EC 1.2.4.4). Catalysed by 2-oxoisovalerate dehydrogenase E1 component subunit alpha: SERLADRAFT_470621; 2-oxoisovalerate dehydrogenase E1 component subunit beta: SERLADRAFT_398466.
* Links Thiamin diphosphate + 4-Methyl-2-oxopentanoate and 3-Methyl-1-hydroxybutyl-ThPP. 4-Methyl-2-oxopentanoate + Thiamin diphosphate <=> 3-Methyl-1-hydroxybutyl-ThPP + CO2 (R07601, EC 1.2.4.4). Catalysed by 2-oxoisovalerate dehydrogenase E1 component subunit alpha: SERLADRAFT_470621; 2-oxoisovalerate dehydrogenase E1 component subunit beta: SERLADRAFT_398466.
* Links 3-Methyl-1-hydroxybutyl-ThPP + Enzyme N6-(lipoyl)lysine and Thiamin diphosphate + [Dihydrolipoyllysine-residue (2-methylpropanoyl)transferase] S-(3-methylbutanoyl)dihydrolipoyllysine. 3-Methyl-1-hydroxybutyl-ThPP + Enzyme N6-(lipoyl)lysine <=> [Dihydrolipoyllysine-residue (2-methylpropanoyl)transferase] S-(3-methylbutanoyl)dihydrolipoyllysine + Thiamin diphosphate (R07602, EC 1.2.4.4). Catalysed by 2-oxoisovalerate dehydrogenase E1 component subunit alpha: SERLADRAFT_470621; 2-oxoisovalerate dehydrogenase E1 component subunit beta: SERLADRAFT_398466.
* Links Thiamin diphosphate + (S)-3-Methyl-2-oxopentanoic acid and 2-Methyl-1-hydroxybutyl-ThPP. (S)-3-Methyl-2-oxopentanoic acid + Thiamin diphosphate <=> 2-Methyl-1-hydroxybutyl-ThPP + CO2 (R07603, EC 1.2.4.4). Catalysed by 2-oxoisovalerate dehydrogenase E1 component subunit alpha: SERLADRAFT_470621; 2-oxoisovalerate dehydrogenase E1 component subunit beta: SERLADRAFT_398466.
* Links 2-Methyl-1-hydroxybutyl-ThPP + Enzyme N6-(lipoyl)lysine and Thiamin diphosphate + [Dihydrolipoyllysine-residue (2-methylpropanoyl)transferase] S-(2-methylbutanoyl)dihydrolipoyllysine. 2-Methyl-1-hydroxybutyl-ThPP + Enzyme N6-(lipoyl)lysine <=> [Dihydrolipoyllysine-residue (2-methylpropanoyl)transferase] S-(2-methylbutanoyl)dihydrolipoyllysine + Thiamin diphosphate (R07604, EC 1.2.4.4). Catalysed by 2-oxoisovalerate dehydrogenase E1 component subunit alpha: SERLADRAFT_470621; 2-oxoisovalerate dehydrogenase E1 component subunit beta: SERLADRAFT_398466.
* [Dihydrolipoyllysine-residue succinyltransferase] S-glutaryldihydrolipoyllysine => Enzyme N6-(dihydrolipoyl)lysine + Glutaryl-CoA. Glutaryl-CoA + Enzyme N6-(dihydrolipoyl)lysine <=> CoA + [Dihydrolipoyllysine-residue succinyltransferase] S-glutaryldihydrolipoyllysine (R02571, EC 2.3.1.61). Catalysed by 2-oxoglutarate dehydrogenase E2 component (dihydrolipoamide succinyltransferase): SERLADRAFT_458150.
* [Dihydrolipoyllysine-residue succinyltransferase] S-succinyldihydrolipoyllysine => Succinyl-CoA + Enzyme N6-(dihydrolipoyl)lysine. Succinyl-CoA + Enzyme N6-(dihydrolipoyl)lysine <=> CoA + [Dihydrolipoyllysine-residue succinyltransferase] S-succinyldihydrolipoyllysine (R02570, EC 2.3.1.61). Catalysed by 2-oxoglutarate dehydrogenase E2 component (dihydrolipoamide succinyltransferase): SERLADRAFT_458150.

Modules complete in this genome:
* Glycine cleavage system (M00621)
* Pyruvate oxidation, pyruvate => acetyl-CoA (M00307)
* Lipoic acid biosynthesis, eukaryotes, octanoyl-ACP => dihydrolipoyl-H (M00882)
